Polyunsaturated fatty acid biosynthesis in Pygoscelis adeliae

Class: Lipid metabolism. Proteins placed by automatic annotation (unreviewed entries).

Member: very-long-chain 3-oxoacyl-CoA synthase (EC 2.3.1.199). Genes: ELOVL5 (AS28_12177, A0A093PB37)
  a very-long-chain acyl-CoA + malonyl-CoA + H(+) = a very-long-chain 3-oxoacyl-CoA + CO2 + CoA [RHEA:32727]
  (5Z,8Z,11Z,14Z)-eicosatetraenoyl-CoA + malonyl-CoA + H(+) = (7Z,10Z,13Z,16Z)-3-oxodocosatetraenoyl-CoA + CO2 + CoA [RHEA:36475]
  (9Z,12Z,15Z)-octadecatrienoyl-CoA + malonyl-CoA + H(+) = (11Z,14Z,17Z)-3-oxoeicosatrienoyl-CoA + CO2 + CoA [RHEA:36523]
  (9Z,12Z)-octadecadienoyl-CoA + malonyl-CoA + H(+) = (11Z,14Z)-3-oxoicosa-11,14-dienoyl-CoA + CO2 + CoA [RHEA:36503]
  (9Z)-octadecenoyl-CoA + malonyl-CoA + H(+) = 3-oxo-(11Z)-eicosenoyl-CoA + CO2 + CoA [RHEA:36511]
  (9Z)-hexadecenoyl-CoA + malonyl-CoA + H(+) = 3-oxo-(11Z)-octadecenoyl-CoA + CO2 + CoA [RHEA:39675]
  (6Z,9Z,12Z)-octadecatrienoyl-CoA + malonyl-CoA + H(+) = 3-oxo-(8Z,11Z,14Z)-eicosatrienoyl-CoA + CO2 + CoA [RHEA:35379]
  (6Z,9Z,12Z,15Z)-octadecatetraenoyl-CoA + malonyl-CoA + H(+) = 3-oxo-(8Z,11Z,14Z,17Z)-eicosatetraenoyl-CoA + CO2 + CoA [RHEA:35391]
  (11Z)-octadecenoyl-CoA + malonyl-CoA + H(+) = 3-oxo-(13Z)-eicosenoyl-CoA + CO2 + CoA [RHEA:39679]
Other members. Genes: AS28_03741 (A0A093NCR8)
